One subsystem of 1217713.3 (emmamglass/ProbioticsAndWomensHealth), a genome-scale metabolic model of Acinetobacter proteolyticus: 3 reactions and 4 genes.
The model file names no subsystems; reactions are grouped by the subsystem or pathway that their identifiers have in BiGG, VMH, KEGG or MetaCyc, so a group may be only a fragment of its pathway.
Identifiers like plw:D5F53_27840 are KEGG genes, often of other species, which seem to stand in for this genome's matching genes.

- Sulfatide + H2O <=> Sulfate + H+ + Cerebroside in the cytosol. Sulfatide sulfohydrolase (EC 3.1.6.1, 3.1.6.8), encoded by plw:D5F53_27840.
- Cerebroside + 5-acetamido-3,5-dideoxy-D-glycero-beta-D-galacto-non-2-ulopyranosonate <=> GM4 + H2O in the cytosol. Acylneuraminyl hydrolase (EC 3.2.1.18), encoded by grw:FTO74_06220 or abm:ABSDF1049.
- Ceramide + H2O <=> Sphingoid + Fatty acid in the cytosol. N-Acylsphingosine amidohydrolase (EC 3.5.1.23), encoded by ads:FPL17_08635.

Subsystem: Sphingolipid metabolism